Organism: Digitaria exilis
Source: MapMan bin assignment (PLAZA 5.0)

Genes assigned to this bin (2):
- Dexi6B01G0017190
- Dexi8B01G0013970

MapMan bin: RNA processing > mRNA sequestration > mRNA-binding regulatory factor (UBP1)
Identifier: 16.8.3
Parent bin: RNA processing > mRNA sequestration
